Organism: Serratia oryzae. Proteins placed by automatic annotation (unreviewed entries).

Sub-pathway: 3-deoxy-D-manno-octulosonate from D-ribulose 5-phosphate
Step 2 of 3: 3-deoxy-8-phosphooctulonate synthase (EC 2.5.1.55). Genes: kdsA (BMI79_02995, A0A1S8CPS5)
  D-arabinose 5-phosphate + phosphoenolpyruvate + H2O = 3-deoxy-alpha-D-manno-2-octulosonate-8-phosphate + phosphate [RHEA:14053]
Step 3 of 3: 3-deoxy-manno-octulosonate-8-phosphatase (EC 3.1.3.45). Genes: BMI79_08795 (A0A1S8CKB1)
  3-deoxy-alpha-D-manno-2-octulosonate-8-phosphate + H2O = 3-deoxy-alpha-D-manno-oct-2-ulosonate + phosphate [RHEA:11500]

Pathway: 3-deoxy-D-manno-octulosonate biosynthesis (carbohydrate biosynthesis) in Serratia oryzae.
